4-aminobutanoate degradation in Platysternon megacephalum

Class: Amino-acid degradation. Proteins placed by automatic annotation (unreviewed entries).

Member: succinate-semialdehyde dehydrogenase (NAD(+)) (EC 1.2.1.24); succinate-semialdehyde dehydrogenase [NAD(P)(+)] (EC 1.2.1.16). Genes: DR999_PMT19305 (A0A4D9DV64)
  succinate semialdehyde + NAD(+) + H2O = succinate + NADH + 2 H(+) [RHEA:13217]
